# Exopolysaccharide biosynthesis - Sphingomonas koreensis
KEGG pathway skr00543
Organism: Sphingomonas koreensis (Prokaryotes > Bacteria > Alphaproteobacteria > Sphingomonas)
Genes are placed on KEGG's reference pathway by orthology. The organism may not use every step.
Class: Metabolism > Glycan biosynthesis and metabolism

[Genes]
* BRX40_14160: serine acetyltransferase [K00640; EC 2.3.1.30]
